MapMan bin: Carbohydrate metabolism > oxidative pentose phosphate pathway > non-oxidative phase > ribose 5-phosphate isomerase
Species: Marchantia polymorpha
Database: MapMan bin assignment (PLAZA 5.0)
Identifier: 3.9.2.1
Parent bin: Carbohydrate metabolism > oxidative pentose phosphate pathway > non-oxidative phase

Genes assigned to this bin (1):
- Mapoly0213s0005
